16bestgem Saccharina latissima FEMALE: cholesterol biosynthesis II (via 24,25-dihydrolanosterol)
Organism: Saccharina latissima
6 reactions and 9 genes.

1. 5alpha-cholest-7-en-3beta-ol, NADH:oxygen 5-oxidoreductase (1.14.21.6-RXN)
   lathosterol + 2 a ferrocytochrome b5 + dioxygen + 2 H+ -> 7-dehydrocholesterol + 2 a ferricytochrome b5 + 2 H2O  (cytosol)
   Genes: (S_latissima_F_contig338_10080_1) or (S_latissima_F_contig23_7118_1)

2. Cholesterol:NADP+ delta7-oxidoreductase (RXN66-323)
   7-dehydrocholesterol + NADPH + H+ -> cholesterol + NADP+  (cytosol)
   Genes: (S_latissima_F_contig1603_4150_1) or (S_latissima_F_contig2550_8017_1)

3. 24,25-dihydrolanosterol 14-demethylase (RXN-13707)
   24,25-dihydrolanosterol + 3 dioxygen + 3 a reduced [NADPH-hemoprotein reductase] -> 4,4-dimethyl-5-α-cholesta-8,14-dien-3-β-ol + formate + 4 H2O + 3 an oxidized [NADPH-hemoprotein reductase] + H+  (cytosol)
   Genes: S_latissima_F_contig376_10708_1

4. RXN66-14
   H+ + 4,4-dimethyl-5-α-cholesta-8,14-dien-3-β-ol + NADPH -> 4,4-dimethyl-5α-cholesta-8-en-3β-ol + NADP+  (cytosol)
   Genes: (S_latissima_F_contig991_17621_1) or (S_latissima_F_contig570_13465_1)

5. C-4 methylsterol oxidase (RXN-13711)
   4,4-dimethyl-5α-cholesta-8-en-3β-ol + 3 dioxygen + 6 a ferrocytochrome b5 + 5 H+ -> 4α-carboxy-4β-methyl-5α-cholesta-8-en-3β-ol + 6 a ferricytochrome b5 + 4 H2O  (cytosol)
   Genes: (S_latissima_F_contig100_35_1) or (S_latissima_F_contig100_36_1)

6. 4α-methyl-cholesta-8-enol 4- monooxygenase (RXN-13710)
   4α-methyl-5α-cholesta-8-en-3-ol + 3 dioxygen + 6 a ferrocytochrome b5 + 5 H+ -> 4α-carboxy-5α-cholesta-8-en-3β-ol + 6 a ferricytochrome b5 + 4 H2O  (cytosol)
   Genes: (S_latissima_F_contig100_36_1) or (S_latissima_F_contig100_35_1)

Genes: S_latissima_F_contig338_10080_1, S_latissima_F_contig23_7118_1, S_latissima_F_contig376_10708_1, S_latissima_F_contig100_36_1, S_latissima_F_contig100_35_1, S_latissima_F_contig991_17621_1, S_latissima_F_contig570_13465_1, S_latissima_F_contig1603_4150_1, S_latissima_F_contig2550_8017_1